Organism: Candidatus Termititenax persephonae. Proteins placed by automatic annotation (unreviewed entries).

Sub-pathway: D-alanine from L-alanine
Step 1 of 1: alanine racemase (EC 5.1.1.1). Genes: alr (NO2_0753, A0A388TH39)
  L-alanine = D-alanine [RHEA:20249]

Pathway: D-alanine biosynthesis (amino-acid biosynthesis) in Candidatus Termititenax persephonae.
